Redox homeostasis > glutathione-based redox regulation > glutathione S-transferase activities > class tau glutathione S-transferase *(GSTU1/2/++)
Solanum tuberosum, MapMan bin assignment (Mercator4 v7, UniTato)

Identifier: 9.2.3.3
Parent bin: Redox homeostasis > glutathione-based redox regulation > glutathione S-transferase activities

Genes assigned to this bin (63):
LOC102586486, LOC107059168, Soltu.DM.01G008340, Soltu.DM.01G028030, Soltu.DM.01G029040, Soltu.DM.01G029090, Soltu.DM.01G029100, Soltu.DM.01G039300, Soltu.DM.02G020740, Soltu.DM.03G030230, Soltu.DM.05G006680, Soltu.DM.05G006690, Soltu.DM.05G006700, Soltu.DM.05G006710, Soltu.DM.06G024980, Soltu.DM.07G022440, Soltu.DM.07G022450, Soltu.DM.07G022460, Soltu.DM.07G022470, Soltu.DM.07G022490, Soltu.DM.07G022500, Soltu.DM.07G022510, Soltu.DM.07G022520, Soltu.DM.07G022530, Soltu.DM.07G022540,
Soltu.DM.07G022560, Soltu.DM.07G022570, Soltu.DM.09G001260, Soltu.DM.09G001270, Soltu.DM.09G001280, Soltu.DM.09G001290, Soltu.DM.09G001300, Soltu.DM.09G001310, Soltu.DM.09G001320, Soltu.DM.09G001330, Soltu.DM.09G001340, Soltu.DM.09G001350, Soltu.DM.09G001360, Soltu.DM.09G001370, Soltu.DM.09G001380, Soltu.DM.09G001390, Soltu.DM.09G001400, Soltu.DM.09G001410, Soltu.DM.09G001420, Soltu.DM.09G001430, Soltu.DM.09G001440, Soltu.DM.09G010370, Soltu.DM.09G018690, Soltu.DM.09G027940, Soltu.DM.09G027950,
Soltu.DM.10G003280, Soltu.DM.10G003300, Soltu.DM.10G022960, Soltu.DM.12G003110, Soltu.DM.12G016890, Soltu.DM.12G017800, Soltu.DM.12G028950, Soltu.DM.12G028960, Sotub02g024360, Sotub09g012800, Sotub09g012940, Sotub09g027160, Sotub09g027170
